EMBL GEMs Bradyrhizobium icense LMTR 13: Vitamins and Cofactor Biosynthesis
Organism: Bradyrhizobium icense LMTR 13
4 reactions and 4 genes.
The model file names no subsystems; reactions are grouped by the subsystem or pathway that their identifiers have in BiGG, VMH, KEGG or MetaCyc, so a group may be only a fragment of its pathway.

reaction | equation | compartment | EC | gene rule | PMID
ACPS: Acyl Carrier Protein Synthase | CoA + H2O -> 2 H+ + Pantetheine 4'-phosphate + Adenosine 3',5'-bisphosphate | cytosol | 3.6.1.- | WP_065727287.1 | -
PPNCL: Phosphopantothenate-cysteine ligase | D-4'-Phosphopantothenate + CTP + L-Cysteine -> N-((R)-4-Phosphopantothenoyl)-L-cysteine + CDP + H+ + Phosphate | cytosol | 6.3.2.5 | WP_065726240.1 | -
CPPPGOAN2: Oxygen Independent coproporphyrinogen-III oxidase | 2 S-Adenosyl-L-methionine + Coproporphyrinogen III + 2 NADPH + 2 Ferredoxin (oxidized form 4:2) -> 2 CO2 + 2 5'-Deoxyadenosine + 2 H+ + 2 L-Methionine + 2 NADP+ + Protoporphyrinogen IX + 2 Ferredoxin (reduced form 4:2) | cytosol | - | WP_065726159.1 | -
MECDPDH4: 2C-methyl-D-erythritol 2,4 cyclodiphosphate dehydratase | 2-C-methyl-D-erythritol 2,4-cyclodiphosphate + H+ + Ferredoxin (reduced form 4:2) -> 1-hydroxy-2-methyl-2-(E)-butenyl 4-diphosphate + H2O + Ferredoxin (oxidized form 4:2) | cytosol | - | WP_065726375.1 | -

Genes: WP_065727287.1, WP_065726159.1, WP_065726375.1, WP_065726240.1